External stimuli response > pathogen > pattern-triggered immunity (PTI) network > bacterial elicitor response > FLS2-BAK1 flagellin receptor complex > co-receptor kinase component (BAK1)
Setaria italica, MapMan bin assignment (PLAZA 5.0)

Identifier: 26.9.1.1.1.2
Parent bin: External stimuli response > pathogen > pattern-triggered immunity (PTI) network > bacterial elicitor response > FLS2-BAK1 flagellin receptor complex

Genes assigned to this bin (4):
Seita.6G045800, Seita.1G206600, Seita.2G176500, Seita.7G122300
